Pathway: Cysteine and methionine metabolism - Corynebacterium mustelae
KEGG pathway cmv00270
Organism: Corynebacterium mustelae (Prokaryotes > Bacteria > Actinomycetota > Corynebacterium)
Derived from the reference map by orthology, which does not show that the pathway is active here.
Class: Metabolism > Amino acid metabolism

Methionine biosynthesis, aspartate => homoserine => methionine (module M00017, complete in this genome):
Step 1: L-Aspartate => 4-Phospho-L-aspartate. ATP + L-Aspartate <=> ADP + 4-Phospho-L-aspartate (R00480, EC 2.7.2.4). Catalysed by aspartate kinase: lysC (CMUST_00925).
Step 2: 4-Phospho-L-aspartate => L-Aspartate 4-semialdehyde. L-Aspartate 4-semialdehyde + Orthophosphate + NADP+ <=> 4-Phospho-L-aspartate + NADPH + H+ (R02291, EC 1.2.1.11). Catalysed by aspartate-semialdehyde dehydrogenase: asd (CMUST_00935).
Step 3: L-Aspartate 4-semialdehyde <=> L-Homoserine. L-Homoserine + NAD+ <=> L-Aspartate 4-semialdehyde + NADH + H+ (R01773, EC 1.1.1.3). Catalysed by homoserine dehydrogenase: hom (CMUST_06335). Alternatively: L-Homoserine + NADP+ <=> L-Aspartate 4-semialdehyde + NADPH + H+ (R01775, EC 1.1.1.3). Catalysed by homoserine dehydrogenase: hom.
Step 4: L-Homoserine <=> O-Succinyl-L-homoserine. Succinyl-CoA + L-Homoserine <=> CoA + O-Succinyl-L-homoserine (R01777, EC 2.3.1.46). Catalysed by homoserine O-acetyltransferase/O-succinyltransferase: metX (CMUST_03025).
Step 5: O-Succinyl-L-homoserine => L-Cystathionine. O-Succinyl-L-homoserine + L-Cysteine <=> L-Cystathionine + Succinate (R03260, EC 2.5.1.48). Catalysed by cystathionine gamma-synthase: metB (CMUST_12215).
Step 6: From the product of step 3: L-Homoserine => O-Phospho-L-homoserine. ATP + L-Homoserine <=> ADP + O-Phospho-L-homoserine (R01771, EC 2.7.1.39). Catalysed by homoserine kinase: thrB (CMUST_06340).
Step 7: O-Phospho-L-homoserine => L-Cystathionine. Reaction R13363. No gene is listed for this step.
Step 8: L-Cystathionine => L-Homocysteine. L-Cystathionine + H2O <=> L-Homocysteine + Ammonia + Pyruvate (R01286, EC 4.4.1.13). Catalysed by cysteine-S-conjugate beta-lyase: CMUST_11690.
Step 9: L-Homocysteine => L-Methionine. 5-Methyltetrahydrofolate + L-Homocysteine <=> Tetrahydrofolate + L-Methionine (R00946, EC 2.1.1.13). Catalysed by 5-methyltetrahydrofolate--homocysteine methyltransferase: metH (CMUST_08085).

Cysteine biosynthesis, serine => cysteine (module M00021, complete in this genome):
Step 1: L-Serine <=> O-Acetyl-L-serine. L-Serine + Acetyl-CoA <=> O-Acetyl-L-serine + CoA (R00586, EC 2.3.1.30). Catalysed by serine O-acetyltransferase: cysE (CMUST_12750).
Step 2: O-Acetyl-L-serine + Hydrogen sulfide => L-Cysteine. O-Acetyl-L-serine + Hydrogen sulfide <=> L-Cysteine + Acetate (R00897, EC 2.5.1.47). Catalysed by cysteine synthase: cysK (CMUST_12745).

Methionine degradation (module M00035, partly present):
Step 1: L-Methionine => S-Adenosyl-L-methionine. Orthophosphate + Diphosphate + S-Adenosyl-L-methionine <=> ATP + L-Methionine + H2O (R00177, EC 2.5.1.6). Catalysed by S-adenosylmethionine synthetase: metK (CMUST_08495).
Step 2: S-Adenosyl-L-methionine => S-Adenosyl-L-homocysteine. S-Adenosyl-L-methionine + DNA cytosine <=> S-Adenosyl-L-homocysteine + 5-Methylcytosine in DNA (R04858, EC 2.1.1.37). Catalysed by DNA (cytosine-5)-methyltransferase 1: CMUST_15610, naeIM (CMUST_14310).
Step 3: S-Adenosyl-L-homocysteine => L-Homocysteine. S-Adenosyl-L-homocysteine + H2O <=> Adenosine + L-Homocysteine (R00192, EC 3.13.2.1). Catalysed by adenosylhomocysteinase: ahcY (CMUST_03855).
Step 4: L-Serine + L-Homocysteine => L-Cystathionine. Reaction R01290. No gene is listed for this step.

Further reactions:
* S-Adenosylmethioninamine => 5'-Methylthioadenosine. S-Adenosylmethioninamine + Putrescine <=> 5'-Methylthioadenosine + Spermidine (R01920, EC 2.5.1.16). Catalysed by spermidine synthase: speE (CMUST_03505).
* 5-Methylthio-D-ribose => S-Methyl-5-thio-D-ribose 1-phosphate. ATP + 5-Methylthio-D-ribose <=> ADP + S-Methyl-5-thio-D-ribose 1-phosphate (R04143, EC 2.7.1.100). Catalysed by 5-methylthioribose kinase: mtnK (CMUST_11855).
* 5'-Methylthioadenosine => S-Methyl-5-thio-D-ribose 1-phosphate. 5'-Methylthioadenosine + Orthophosphate <=> Adenine + S-Methyl-5-thio-D-ribose 1-phosphate (R01402, EC 2.4.2.28). Catalysed by purine-nucleoside/S-methyl-5'-thioadenosine phosphorylase / adenosine deaminase: CMUST_10800.
* S-Methyl-5-thio-D-ribose 1-phosphate <=> S-Methyl-5-thio-D-ribulose 1-phosphate (R04420, EC 5.3.1.23). Catalysed by methylthioribose-1-phosphate isomerase: mtnAB (CMUST_11835).
* Methanethiol => L-Methionine. O-Acetyl-L-homoserine + Methanethiol <=> L-Methionine + Acetate (R00651, EC 2.5.1.49). Catalysed by O-acetylhomoserine (thiol)-lyase: CMUST_03065.
* L-Homoserine => O-Acetyl-L-homoserine. Acetyl-CoA + L-Homoserine <=> CoA + O-Acetyl-L-homoserine (R01776, EC 2.3.1.31). Catalysed by homoserine O-acetyltransferase/O-succinyltransferase: metX.
* O-Acetyl-L-homoserine => L-Homocysteine. O-Acetyl-L-homoserine + Hydrogen sulfide <=> L-Homocysteine + Acetate (R01287, EC 2.5.1.49). Catalysed by O-acetylhomoserine (thiol)-lyase: CMUST_03065.
* O-Acetyl-L-homoserine => L-Homocysteine. O-Acetyl-L-homoserine + Thiosulfate + Thioredoxin + H+ <=> L-Homocysteine + Sulfite + Thioredoxin disulfide + Acetate (R02026). Catalysed by cystathionine gamma-synthase: metB; O-acetylhomoserine (thiol)-lyase: CMUST_03065.
* O-Acetyl-L-homoserine => L-Cystathionine. O-Acetyl-L-homoserine + L-Cysteine <=> L-Cystathionine + Acetate (R03217, EC 2.5.1.48). Catalysed by cystathionine gamma-synthase: metB.
* O-Succinyl-L-homoserine => 2-Oxobutanoate. O-Succinyl-L-homoserine + H2O <=> 2-Oxobutanoate + Succinate + Ammonia (R00999, EC 2.5.1.48). Catalysed by cystathionine gamma-synthase: metB.
* 2-Oxobutanoate <=> (S)-2-Aminobutanoate. (S)-2-Aminobutanoate + 2-Oxoglutarate <=> 2-Oxobutanoate + L-Glutamate (R10991, EC 2.6.1.42). Catalysed by branched-chain amino acid aminotransferase: ilvE (CMUST_11060).
* O-Succinyl-L-homoserine => L-Homocysteine. O-Succinyl-L-homoserine + Hydrogen sulfide <=> L-Homocysteine + Succinate (R01288, EC 2.5.1.48). Catalysed by cystathionine gamma-synthase: metB.
* L-Cysteine <=> Pyruvate. L-Cysteine + H2O <=> Hydrogen sulfide + Pyruvate + Ammonia (R00782, EC 4.4.1.13). Catalysed by cysteine-S-conjugate beta-lyase: CMUST_11690.
* Mercaptopyruvate => 3-Mercaptolactate. 3-Mercaptolactate + NAD+ <=> Mercaptopyruvate + NADH + H+ (R03104, EC 1.1.1.27). Catalysed by L-lactate dehydrogenase: ldh (CMUST_14595).
* Mercaptopyruvate => Pyruvate. Mercaptopyruvate + Thioredoxin <=> Hydrogen sulfide + Pyruvate + Thioredoxin disulfide (R03105, EC 2.8.1.2). Catalysed by thiosulfate/3-mercaptopyruvate sulfurtransferase: sseB (CMUST_13715), thtR (CMUST_03550).
* L-Cystine => Thiocysteine. L-Cystine + H2O <=> Pyruvate + Ammonia + Thiocysteine (R02408, EC 4.4.1.13). Catalysed by cysteine-S-conjugate beta-lyase: CMUST_11690.
* O-Phospho-L-serine <=> 3-Phosphonooxypyruvate. O-Phospho-L-serine + 2-Oxoglutarate <=> 3-Phosphonooxypyruvate + L-Glutamate (R04173, EC 2.6.1.52). Catalysed by phosphoserine aminotransferase: serC (CMUST_04715).
* 3-Phosphonooxypyruvate <=> 3-Phospho-D-glycerate. 3-Phospho-D-glycerate + NAD+ <=> 3-Phosphonooxypyruvate + NADH + H+ (R01513, EC 1.1.1.95). Catalysed by D-3-phosphoglycerate dehydrogenase / 2-oxoglutarate reductase: serA (CMUST_07020).
* O-Phospho-L-serine => L-Cysteine. O-Phospho-L-serine + Hydrogen sulfide <=> L-Cysteine + Orthophosphate (R07274, EC 2.5.1.47). Catalysed by cysteine synthase: cysK.
* (2R)-3-Sulfolactate <=> 3-Sulfopyruvate. (2R)-3-Sulfolactate + NAD+ <=> 3-Sulfopyruvate + NADH + H+ (R07136, EC 1.1.1.37). Catalysed by malate dehydrogenase: mdh (CMUST_12145).

Modules complete in this genome:
* Cysteine biosynthesis, serine => cysteine (M00021)
* Methionine biosynthesis, aspartate => homoserine => methionine (M00017)
